Urea degradation in Piloderma croceum F 1598

Class: Nitrogen metabolism. Proteins placed by automatic annotation (unreviewed entries).

Sub-pathway: CO(2) and NH(3) from urea (urease route)
Step 1 of 1: urease (EC 3.5.1.5). Genes: PILCRDRAFT_818517 (A0A0C3BCZ8)
  urea + 2 H2O + H(+) = hydrogencarbonate + 2 NH4(+) [RHEA:20557]
